Pathway: Acarbose and validamycin biosynthesis - Aequoribacter fuscus
KEGG pathway afus00525
Organism: Aequoribacter fuscus (Prokaryotes > Bacteria > other Gammaproteobacteria > Aequoribacter)
Projected from a reference pathway through KEGG orthologs, so not all of it need apply to this organism.
Class: Metabolism > Biosynthesis of other secondary metabolites

Reactions
D-Glucose 1-phosphate => dTDP-glucose. dTTP + D-Glucose 1-phosphate <=> Diphosphate + dTDP-glucose (R02328, EC 2.7.7.24). Catalysed by glucose-1-phosphate thymidylyltransferase: rfbA (EYZ66_11450).
dTDP-glucose => dTDP-4-oxo-6-deoxy-D-glucose. dTDP-glucose <=> dTDP-4-oxo-6-deoxy-D-glucose + H2O (R06513, EC 4.2.1.46). Catalysed by dTDP-glucose 4,6-dehydratase: rfbB (EYZ66_11455).
